One subsystem of EMBL GEMs Flavobacterium sasangense DSM 21067, a genome-scale metabolic model of Flavobacterium sasangense DSM 21067: 37 reactions and 13 genes.
The model file names no subsystems; reactions are grouped by the subsystem or pathway that their identifiers have in BiGG, VMH, KEGG or MetaCyc, so a group may be only a fragment of its pathway.

reaction | equation | compartment | EC | gene rule | PMID
3  AMP transport inout via proton symport | 3'-AMP [extracellular space] + H+ [extracellular space] <-> H+ [cytosol] + 3'-AMP [cytosol] | several | - | - | -
5 Methylthio D ribose transport inout via proton symport | 5-Methylthio-D-ribose [extracellular space] + H+ [extracellular space] <-> 5-Methylthio-D-ribose [cytosol] + H+ [cytosol] | several | - | - | -
Adenosine transport in via proton symport | Adenosine [extracellular space] + H+ [extracellular space] -> Adenosine [cytosol] + H+ [cytosol] | several | - | WP_026725266.1 | -
L aspartate reversible transport via proton symport | L-Aspartate [extracellular space] + H+ [extracellular space] <-> L-Aspartate [cytosol] + H+ [cytosol] | several | - | WP_026726010.1 | -
Cadmium transport out via ABC system | ATP [cytosol] + Cadmium [cytosol] + H2O [cytosol] -> ADP [cytosol] + H+ [cytosol] + Phosphate [cytosol] + Cadmium [extracellular space] | several | 3.6.3.46 | WP_026724937.1 | -
Citrate transport in via Ni complex | Citrate [extracellular space] + H+ [extracellular space] + Nickel [extracellular space] -> Citrate [cytosol] + H+ [cytosol] + Nickel [cytosol] | several | - | - | -
Cobalt (Co+2) transport via diffusion (extracellular to cytoplasm) | Co2+ [cytosol] <-> Co2+ [extracellular space] | several | - | WP_026725740.1 | -
Copper export via ATPase | ATP [cytosol] + Cu2+ [cytosol] + H2O [cytosol] -> ADP [cytosol] + H+ [cytosol] + Phosphate [cytosol] + Cu2+ [extracellular space] | several | 3.6.3.4 | WP_026726491.1 | -
Cys Gly transport in via symport | Cys-Gly [extracellular space] + H+ [extracellular space] -> Cys-Gly [cytosol] + H+ [cytosol] | several | - | - | -
Cytidine transport in via proton symport | Cytidine [extracellular space] + H+ [extracellular space] -> Cytidine [cytosol] + H+ [cytosol] | several | - | WP_026725266.1 | -
Dodecanoate transport via proton symport | Dodecanoate (n-C12:0) [periplasm] + H+ [periplasm] -> Dodecanoate (n-C12:0) [cytosol] + H+ [cytosol] | several | - | - | -
Iron (II) transport via ABC system | ATP [cytosol] + H2O [cytosol] + Fe2+ [extracellular space] -> ADP [cytosol] + Fe2+ [cytosol] + H+ [cytosol] + Phosphate [cytosol] | several | - | WP_026724151.1 or WP_026725510.1 | -
Fumarate reversible transport via symport | Fumarate [extracellular space] + H+ [extracellular space] <-> Fumarate [cytosol] + H+ [cytosol] | several | - | WP_026726010.1 | -
D galactose transport in via proton symport | D-Galactose [extracellular space] + H+ [extracellular space] -> D-Galactose [cytosol] + H+ [cytosol] | several | - | WP_026726796.1 | -
Galactitol transport via PEP:Pyr PTS | Phosphoenolpyruvate [cytosol] + Galactitol [extracellular space] -> Galactitol 1-phosphate [cytosol] + Pyruvate [cytosol] | several | - | - | -
L glutamate transport via proton symport  reversible | L-Glutamate [extracellular space] + H+ [extracellular space] <-> L-Glutamate [cytosol] + H+ [cytosol] | several | - | WP_026726010.1 | -
Na+/glutamate symport | L-Glutamate [extracellular space] + Sodium [extracellular space] -> L-Glutamate [cytosol] + Sodium [cytosol] | several | - | WP_026726010.1 | -
Hexadecanoate transport via proton symport | H+ [periplasm] + Hexadecanoate (n-C16:0) [periplasm] -> H+ [cytosol] + Hexadecanoate (n-C16:0) [cytosol] | several | - | WP_026724817.1 | -
Ydroxyphenylacetate transport in via proton symporter | H+ [extracellular space] + 4-Hydroxyphenylacetate [extracellular space] <-> H+ [cytosol] + 4-Hydroxyphenylacetate [cytosol] | several | - | - | -
Inosine transport in via proton symport | H+ [extracellular space] + Inosine [extracellular space] -> H+ [cytosol] + Inosine [cytosol] | several | - | WP_026725266.1 | -
Potassium transport via uniport (facilitated diffusion) | Potassium [extracellular space] -> Potassium [cytosol] | several | - | WP_026726580.1 | -
L-leucine transport in via sodium symport | L-Leucine [periplasm] + Sodium [periplasm] <-> L-Leucine [cytosol] + Sodium [cytosol] | several | - | - | -
Malate HNa lactate antiporter | L-Lactate [cytosol] + Sodium [cytosol] + 2 H+ [extracellular space] + L-Malate [extracellular space] -> 2 H+ [cytosol] + L-Malate [cytosol] + L-Lactate [extracellular space] + Sodium [extracellular space] | several | - | WP_026726696.1 | -
L malate reversible transport via proton symport | H+ [extracellular space] + L-Malate [extracellular space] <-> H+ [cytosol] + L-Malate [cytosol] | several | - | WP_026726010.1 | -
MALTHPabc | ATP [cytosol] + H2O [cytosol] + Maltoheptaose [extracellular space] -> ADP [cytosol] + H+ [cytosol] + Maltoheptaose [cytosol] + Phosphate [cytosol] | several | - | - | -
Mannotetraose transport via ABC transporter | ATP [cytosol] + H2O [cytosol] + Mannotetraose [extracellular space] -> ADP [cytosol] + H+ [cytosol] + Phosphate [cytosol] + Mannotetraose [cytosol] | several | - | - | -
Magnesium transport in/out via permease (no H+) | Magnesium [extracellular space] -> Magnesium [cytosol] | several | - | WP_026725740.1 or WP_026725962.1 | -
O-antigen unit (O5) translocase | H+ [periplasm] + Undecaprenyl diphosphate galactose-rhamnose-mannose-abequose-acetyl [cytosol] -> H+ [cytosol] + Undecaprenyl diphosphate galactose-rhamnose-mannose-abequose-acetyl [periplasm] | several | - | - | -
O-antigen unit (O5) translocase | Undecaprenyl diphosphate galactose-rhamnose-mannose-abequose-acetyl [periplasm] -> Undecaprenyl diphosphate galactose-rhamnose-mannose-abequose-acetyl [extracellular space] | several | - | - | -
Octadecanoate transport via proton symport | H+ [periplasm] + Octadecanoate (n-C18:0) [periplasm] -> H+ [cytosol] + Octadecanoate (n-C18:0) [cytosol] | several | - | - | -
Octadecenoate transport via proton symport | H+ [periplasm] + Octadecenoate (n-C18:1) [periplasm] -> H+ [cytosol] + Octadecenoate (n-C18:1) [cytosol] | several | - | - | -
Pdima translocase | Phthiocerol dimycocerosate A (Mtb) [cytosol] -> Phthiocerol dimycocerosate A (Mtb) [extracellular space] | several | - | - | -
Inorganic diphosphatase (sodium translocation) | H2O [cytosol] + Sodium [cytosol] + Diphosphate [cytosol] -> H+ [cytosol] + 2 Phosphate [cytosol] + Sodium [extracellular space] | several | - | WP_026725258.1 | -
Sulfur diffusion | Sulfur [extracellular space] <-> Sulfur [cytosol] | several | - | none (spontaneous) | -
Thymidine transport in via proton symport | H+ [extracellular space] + Thymidine [extracellular space] -> H+ [cytosol] + Thymidine [cytosol] | several | - | WP_026725266.1 | -
L threonine reversible transport via proton symport | H+ [extracellular space] + L-Threonine [extracellular space] <-> H+ [cytosol] + L-Threonine [cytosol] | several | - | - | -
Tetradecanoate transport via proton symport | H+ [periplasm] + Tetradecanoate (n-C14:0) [periplasm] -> H+ [cytosol] + Tetradecanoate (n-C14:0) [cytosol] | several | - | - | -

Genes: WP_026725266.1, WP_026726010.1, WP_026724937.1, WP_026725740.1, WP_026726491.1, WP_026724151.1, WP_026725510.1, WP_026726796.1, WP_026724817.1, WP_026726580.1, WP_026726696.1, WP_026725962.1, WP_026725258.1

Subsystem: Transport